UDP-N-acetyl-alpha-D-glucosamine biosynthesis in Imhoffiella purpurea

Class: Nucleotide-sugar biosynthesis. Proteins placed by automatic annotation (unreviewed entries).

Sub-pathway: UDP-N-acetyl-alpha-D-glucosamine from N-acetyl-alpha-D-glucosamine 1-phosphate
Step 1 of 1: UDP-N-acetylglucosamine diphosphorylase (EC 2.7.7.23); glucosamine-1-phosphate N-acetyltransferase (EC 2.3.1.157). Genes: glmU (D779_3072, W9VD92)
  N-acetyl-alpha-D-glucosamine 1-phosphate + UTP + H(+) = UDP-N-acetyl-alpha-D-glucosamine + diphosphate [RHEA:13509]
  alpha-D-glucosamine 1-phosphate + acetyl-CoA = N-acetyl-alpha-D-glucosamine 1-phosphate + CoA + H(+) [RHEA:13725]
